Pentose phosphate pathway in Aciduliprofundum boonei T469

Class: Carbohydrate degradation. Proteins placed by automatic annotation (unreviewed entries).

Sub-pathway: D-ribose 5-phosphate from D-ribulose 5-phosphate (non-oxidative stage)
Step 1 of 1: ribose-5-phosphate isomerase (EC 5.3.1.6). Genes: rpiA (Aboo_0548, B5IA06)
  aldehydo-D-ribose 5-phosphate = D-ribulose 5-phosphate [RHEA:14657]
